Glycolate biosynthesis in Ignatzschineria indica

Class: Organic acid metabolism. Proteins placed by automatic annotation (unreviewed entries).

Sub-pathway: glycolate from 2-phosphoglycolate
Step 1 of 1: phosphoglycolate phosphatase (EC 3.1.3.18). Genes: DC082_09355 (A0A2U2AI59)
  2-phosphoglycolate + H2O = glycolate + phosphate [RHEA:14369]
